phloridzin biosynthesis

Organism: Humulus lupulus
Source: HopCyc enzyme list, placed on PMN pathways by enzyme name (computationally predicted pathway/genome database)

Identifier: PWY-6515
Pathway class: Flavonoid Biosynthesis
Expected taxonomic range: Viridiplantae
Expected taxonomic range: Viridiplantae
References: PMID 20356611, 20410591

Summary (from the reference record of this pathway):
phlorizin is a phenylproponoid derivative also known as phloretin 2-beta glucoside, it is a dihydrochalcone and the structure closely resembles the precursors chalcones [PMID 20356611]. phlorizin was first discovered in 1835 as a bitter tasting compound in barks of apple trees. Its distribution in the plant kingdom seems more widely present in the Malus species. Tissue distribution of the compound differs considerably; in Malus pumila and Lithocarpus polystachyus it mainly exists in fruits, in Malus hupehensis it is found in the stem and root barks, young leaves and fruits. The root bark contained more of it than the stem bark [PMID 20410591]. In Malus domestica, 90% of the soluble phenolics in the leaves is that of the dihydrochalcone phlorizin. This compound has been used for medicinal properties for a long time, modern medicine uses it in the control of blood sugar levels, protective agent to the heart from scavenging oxygen free radicals and antioxidant injuries. Studies have also shown that phlorizin has estrogenic and antiestrogenic activities [PMID 20410591]. Dihydrochalcones are related to flavonoids but very less is known about their biosynthetic route, some enzymes have been cloned and it seems to depend on the presence of a dehydrogenase that can convert the substrate p-dihydrocoumaroyl-CoA from 4-coumaroyl-CoA. No phlorizin biosynthesis occurs in Pyrus communis which is a closely related species of apples. This is due to the absence of the enzyme capable of catalyzing the first step of the biosynthesis namely the formation of p-dihydrocoumaroyl-CoA from 4-coumaroyl-CoA.

Reaction steps:
1. (E)-4-coumaroyl-CoA + NADPH + H+ => dihydro-4-coumaroyl-CoA + NADP+ (EC 1.3.1.117; RXN-11467)
   no enzyme is linked to this step in the database
2. dihydro-4-coumaroyl-CoA + 3 malonyl-CoA + 3 H+ => phloretin + 4 coenzyme A + 3 CO2 (EC 2.3.1.74; RXN-11468)
   enzyme: chalcone synthase, encoded by 001329F.G80, 003896F.G2, 004136F.G2, 004136F.G4, 010809F.G2, 001329F.G81, 001947F.G1, 003896F.G9, 001329F.G75, 001329F.G77, 002397F.G30, 002397F.G32
3. UDP-α-D-glucose + phloretin => phlorizin + UDP (EC 2.4.1.357; RXN-11465)
   enzyme: phloretin UDP-glycosyltransferase, encoded by 000867F.G12

Genes (13): 001329F.G80, 003896F.G2, 004136F.G2, 004136F.G4, 010809F.G2, 001329F.G81, 001947F.G1, 003896F.G9, 001329F.G75, 001329F.G77, 002397F.G30, 002397F.G32, 000867F.G12
